One subsystem of EMBL GEMs Nocardioides terrae CGMCC 1 7056, a genome-scale metabolic model of Nocardioides terrae CGMCC 1 7056: 4 reactions and 6 genes.
The model file names no subsystems; reactions are grouped by the subsystem or pathway that their identifiers have in BiGG, VMH, KEGG or MetaCyc, so a group may be only a fragment of its pathway.

1. Glutamine synthetase, EC 6.3.1.2
   ATP + L-Glutamate + Ammonium → ADP + L-Glutamine + H+ + Phosphate  (cytosol)
   Genes: WP_091123796.1

2. Glutaminase, EC 6.3.5.5
   L-Glutamine + H2O → L-Glutamate + Ammonium  (cytosol)
   Genes: WP_091121692.1

3. Glutamate dehydrogenase  NAD, EC 1.4.1.4
   L-Glutamate + H2O + NAD+ → 2-Oxoglutarate + H+ + NADH + Ammonium  (cytosol)
   Genes: WP_091120457.1 or WP_091124122.1

4. Glutamate synthase (NADPH), EC 1.4.1.13
   2-Oxoglutarate + L-Glutamine + H+ + NADPH → 2 L-Glutamate + NADP+  (cytosol)
   Genes: WP_091121138.1 and WP_091121141.1

Genes: WP_091123796.1, WP_091120457.1, WP_091124122.1, WP_091121692.1, WP_091121138.1, WP_091121141.1

Subsystem: Glutamate metabolism